A KEGG organism pathway
Organism: Alistipes finegoldii (Prokaryotes > Bacteria > Bacteroidota > Alistipes)
The steps and any description are KEGG's general ones. This genome's genes are matched to them by orthology.

## Reaction sequence 1
1. D-Fructose 6-phosphate <=> D-Mannose 6-phosphate. D-Mannose 6-phosphate <=> D-Fructose 6-phosphate (R00772, EC 5.3.1.8). Catalysed by mannose-6-phosphate isomerase: Alfi_2565.
2. D-Mannose 6-phosphate <=> D-Mannose 1-phosphate (R01818, EC 5.4.2.8). Catalysed by phosphomannomutase: Alfi_3097.
3. D-Mannose 1-phosphate => GDP-mannose. GTP + D-Mannose 1-phosphate <=> Diphosphate + GDP-mannose (R00885, EC 2.7.7.13). Catalysed by mannose-1-phosphate guanylyltransferase: Alfi_2357.

## Further reactions
D-Fructose => D-Fructose 6-phosphate. ATP + D-Fructose <=> ADP + D-Fructose 6-phosphate (R00760, EC 2.7.1.4). Catalysed by fructokinase: Alfi_2407.
D-Fructose 6-phosphate => D-Fructose 1,6-bisphosphate. ATP + D-Fructose 6-phosphate <=> ADP + D-Fructose 1,6-bisphosphate (R00756, EC 2.7.1.11). Catalysed by 6-phosphofructokinase 1: Alfi_2224; ATP-dependent phosphofructokinase / diphosphate-dependent phosphofructokinase: Alfi_2910.
D-Fructose 6-phosphate <=> D-Fructose 1,6-bisphosphate. Diphosphate + D-Fructose 6-phosphate <=> Orthophosphate + D-Fructose 1,6-bisphosphate (R00764, EC 2.7.1.90). Catalysed by ATP-dependent phosphofructokinase / diphosphate-dependent phosphofructokinase: Alfi_2910.
D-Fructose 1,6-bisphosphate <=> D-Glyceraldehyde 3-phosphate. D-Fructose 1,6-bisphosphate <=> Glycerone phosphate + D-Glyceraldehyde 3-phosphate (R01068, EC 4.1.2.13). Catalysed by fructose-bisphosphate aldolase, class II: Alfi_1175; fructose-bisphosphate aldolase, class I: Alfi_3241.
D-Glyceraldehyde 3-phosphate <=> Glycerone phosphate (R01015, EC 5.3.1.1). Catalysed by triosephosphate isomerase (TIM): Alfi_1746.
D-Fructose 1-phosphate <=> Glycerone phosphate + D-Glyceraldehyde (R02568, EC 4.1.2.13). Catalysed by fructose-bisphosphate aldolase, class II: Alfi_1175; fructose-bisphosphate aldolase, class I: Alfi_3241.
1,4-beta-D-Mannan => D-Mannose. 1,4-beta-D-Mannan + (n-1) H2O <=> n D-Mannose (R01332, EC 3.2.1.78). Catalysed by mannan endo-1,4-beta-mannosidase: Alfi_1676.
alpha-D-Glucose <=> D-Fructose (R00878, EC 5.3.1.5). Catalysed by xylose isomerase: Alfi_2654.
D-Allose 6-phosphate <=> D-Allulose 6-phosphate (R09030, EC 5.3.1.6). Catalysed by ribose 5-phosphate isomerase B: Alfi_2504.
D-Mannitol 1-phosphate <=> D-Fructose 6-phosphate. D-Mannitol 1-phosphate + NAD+ <=> D-Fructose 6-phosphate + NADH + H+ (R00758, EC 1.1.1.17). Catalysed by mannitol-1-phosphate 5-dehydrogenase: Alfi_3089.
Mannitol => D-Mannitol 1-phosphate. Protein N(pi)-phospho-L-histidine + Mannitol <=> Protein histidine + D-Mannitol 1-phosphate (R02704, EC 2.7.1.197). Catalysed by mannitol PTS system EIICBA or EIICB component: Alfi_3072.

Name of this pathway: Fructose and mannose metabolism - Alistipes finegoldii
KEGG pathway afd00051
Class: Metabolism > Carbohydrate metabolism

## Modules complete in this genome
GDP-Man biosynthesis, Fru-6P => GDP-Man (M01000)
